Organism: Chenopodium quinoa
Source: MapMan bin assignment (MapMan store resource 546)

Genes assigned to this bin (2):
- aur62031251-ra
- aur62027449-ra

MapMan bin: Chromatin organisation > post-translational histone modification > histone methylation > arginine methylation > histone methylase (PRMT1)
Identifier: 12.3.1.2.1
Parent bin: Chromatin organisation > post-translational histone modification > histone methylation > arginine methylation
